# Flavone and flavonol biosynthesis - Capsicum annuum (peppers)
KEGG pathway cann00944
Organism: Capsicum annuum (peppers) (Eukaryotes > Plants > Eudicots > Nightshade family)
Derived from the reference map by orthology, which does not show that the pathway is active here.
Class: Metabolism > Biosynthesis of other secondary metabolites

[Reactions]
  Apigenin => Luteolin. Apigenin + [Reduced NADPH---hemoprotein reductase] + Oxygen <=> Luteolin + [Oxidized NADPH---hemoprotein reductase] + H2O (R06537, EC 1.14.14.81, 1.14.14.82). Catalysed by flavonoid 3'-monooxygenase: 107862334; flavonoid 3',5'-hydroxylase: 107847144, 107848667.
  Kaempferol => Quercetin. Kaempferol + [Reduced NADPH---hemoprotein reductase] + Oxygen <=> Quercetin + [Oxidized NADPH---hemoprotein reductase] + H2O (R06538, EC 1.14.14.81, 1.14.14.82). Catalysed by flavonoid 3'-monooxygenase: 107862334; flavonoid 3',5'-hydroxylase: 107847144, 107848667.
  Isoquercitrin => Rutin. Isoquercitrin + UDP-L-rhamnose <=> Rutin + UDP (R04900, EC 2.4.1.159). Catalysed by flavonol-3-O-glucoside L-rhamnosyltransferase: 107861697.
  Quercetin => Myricetin. Quercetin + [Reduced NADPH---hemoprotein reductase] + Oxygen <=> Myricetin + [Oxidized NADPH---hemoprotein reductase] + H2O (R10258, EC 1.14.14.81). Catalysed by flavonoid 3',5'-hydroxylase: 107847144, 107848667.
  Kaempferol 3-O-glucoside => Kaempferol-3-O-rutinoside. Kaempferol 3-O-glucoside + UDP-L-rhamnose <=> Kaempferol-3-O-rutinoside + UDP (R12046, EC 2.4.1.159). Catalysed by flavonol-3-O-glucoside L-rhamnosyltransferase: 107861697.
